CD52: predicted functional interactions
Reactome functional interaction network. Organism: Homo sapiens.

- CD52 has a predicted functional interaction (classifier score) with NCF4 (0.88).